respiration (anaerobic)

Organism: Sorghum bicolor
Source: SorghumCyc 1.0.1 (computationally predicted pathway/genome database)

Identifier: ANARESP1-PWY
Synonyms: anaerobic respiration
Pathway class: Anaerobic
Expected taxonomic range: Fungi; Archaea; Bacteria
Evidence: computational

Reactions in order:
1. ADP + phosphoenolpyruvate => ATP + pyruvate (EC 2.7.1.40; PEPDEPHOS-RXN)
   enzyme: pyruvate kinase, cytosolic isozyme, putative, encoded by Sb03g011130.1 (SB03G011130.1), Sb03g033855.1 (SB03G033855.1), Sb08g002890.1 (SB08G002890.1), Sb08g002890.2 (SB08G002890.2), Sb06g032940.1 (SB06G032940.1), Sb05g002900.1 (SB05G002900.1), Sb05g008760.1 (SB05G008760.1), Sb01g036690.1 (SB01G036690.1)
   enzyme: pyruvate kinase isozyme A, chloroplast precursor, putative, expressed, encoded by Sb03g030110.1 (SB03G030110.1), Sb02g004550.1 (SB02G004550.1), Sb01g005200.1 (SB01G005200.1), Sb01g012240.1 (SB01G012240.1), Sb01g028470.1 (SB01G028470.1)
   enzyme: F-box domain containing protein, expressed, encoded by Sb09g003550.1 (SB09G003550.1)
2. pyruvate + coenzyme A + NAD+ => acetyl-CoA + CO2 + NADH (EC 1.2.1.-; PYRUVDEH-RXN)
   enzyme: pyruvate dehydrogenase complex, encoded by Sb04g007700.1 (SB04G007700.1)
3. oxaloacetate + acetyl-CoA + H2O => citrate + coenzyme A (EC 2.3.3.1; CITSYN-RXN)
   enzyme: TCA, encoded by Sb04g006440.1 (SB04G006440.1)
   enzyme: citrate synthase, glyoxysomal precursor, putative, expressed, encoded by Sb04g008330.1 (SB04G008330.1)
4. citrate => cis-aconitate + H2O (EC 4.2.1.3; ACONITATEDEHYDR-RXN)
   enzyme: aconitase family containing protein, encoded by Sb02g034590.1 (SB02G034590.1), Sb01g047850.1 (SB01G047850.1), Sb07g005390.1 (SB07G005390.1), Sb06g000210.1 (SB06G000210.1), Sb06g000210.2 (SB06G000210.2)
   enzyme: aconitate hydratase, encoded by Sb04g002120.1 (SB04G002120.1)
5. cis-aconitate + H2O => isocitrate (EC 4.2.1.3; ACONITATEHYDR-RXN)
   enzyme: aconitase family containing protein, encoded by Sb02g034590.1 (SB02G034590.1), Sb01g047850.1 (SB01G047850.1), Sb07g005390.1 (SB07G005390.1), Sb06g000210.1 (SB06G000210.1), Sb06g000210.2 (SB06G000210.2)
   enzyme: aconitate hydratase, encoded by Sb04g002120.1 (SB04G002120.1)
6. isocitrate + NADP+ => NADPH + α-ketoglutarate + CO2 (EC 1.1.1.42; ISOCITDEH-RXN)
   enzyme: isocitrate dehydrogenase, chloroplast precursor, putative, expressed, encoded by Sb03g029840.1 (SB03G029840.1), Sb03g029840.2 (SB03G029840.2), Sb09g029110.1 (SB09G029110.1), Sb09g029110.2 (SB09G029110.2), Sb06g022050.1 (SB06G022050.1)
   enzyme: isocitrate dehydrogenase (NADP+), encoded by Sb10g024620.3 (SB10G024620.3), Sb10g024620.2 (SB10G024620.2), Sb10g024620.1 (SB10G024620.1), Sb10g023830.1 (SB10G023830.1), Sb08g018640.2 (SB08G018640.2), Sb08g018640.1 (SB08G018640.1), Sb06g034160.1 (SB06G034160.1), Sb06g033720.1 (SB06G033720.1), Sb05g023000.1 (SB05G023000.1), Sb05g001480.1 (SB05G001480.1), Sb04g034053.1 (SB04G034053.1), Sb04g012220.1 (SB04G012220.1), Sb04g001450.1 (SB04G001450.1), Sb03g027900.1 (SB03G027900.1), Sb03g009030.1 (SB03G009030.1), Sb03g000550.1 (SB03G000550.1), Sb02g043860.1 (SB02G043860.1), Sb02g018310.2 (SB02G018310.2), Sb02g018310.1 (SB02G018310.1), Sb01g038110.1 (SB01G038110.1), Sb01g035230.1 (SB01G035230.1), Sb01g016830.1 (SB01G016830.1), Sb01g011950.1 (SB01G011950.1), Sb01g009438.2 (SB01G009438.2), Sb01g009438.1 (SB01G009438.1), Sb01g009434.1 (SB01G009434.1), Sb01g009420.1 (SB01G009420.1), Sb01g004370.1 (SB01G004370.1)
   enzyme: isocitrate dehydrogenase subunit 1, mitochondrial precursor, putative, expressed, encoded by Sb06g020150.2 (SB06G020150.2), Sb06g020150.1 (SB06G020150.1), Sb04g024840.1 (SB04G024840.1), Sb03g011050.1 (SB03G011050.1)
7. 2-phosphoglycerate => phosphoenolpyruvate + H2O (EC 4.2.1.11; 2PGADEHYDRAT-RXN)
   enzyme: enolase 2, putative, expressed, encoded by Sb01g040040.1 (SB01G040040.1), Sb02g023480.1 (SB02G023480.1), Sb10g002460.1 (SB10G002460.1)
   enzyme: expressed protein, encoded by Sb03g037170.1 (SB03G037170.1), Sb08g018660.1 (SB08G018660.1), Sb07g000730.1 (SB07G000730.1), Sb07g000730.2 (SB07G000730.2), Sb07g025350.1 (SB07G025350.1), Sb03g005440.1 (SB03G005440.1)
   enzyme: non-imprinted in Prader-Willi/Angelman syndrome region protein 1, putative, expressed, encoded by Sb03g041310.1 (SB03G041310.1), Sb03g041800.1 (SB03G041800.1), Sb10g030180.1 (SB10G030180.1), Sb09g020810.1 (SB09G020810.1), Sb09g021300.1 (SB09G021300.1), Sb09g025370.1 (SB09G025370.1), Sb06g034190.1 (SB06G034190.1), Sb05g006060.1 (SB05G006060.1), Sb04g020130.1 (SB04G020130.1)
   enzyme: phosphopyruvate hydratase, encoded by Sb09g028070.1 (SB09G028070.1), Sb09g026080.1 (SB09G026080.1), Sb09g018720.1 (SB09G018720.1), Sb09g005840.1 (SB09G005840.1), Sb03g045420.1 (SB03G045420.1), Sb03g034230.1 (SB03G034230.1), Sb03g033200.1 (SB03G033200.1), Sb03g003190.1 (SB03G003190.1)
   enzyme: phenylalanine ammonia-lyase, putative, encoded by Sb01g014020.1 (SB01G014020.1), Sb06g022740.1 (SB06G022740.1), Sb06g022750.1 (SB06G022750.1), Sb04g026510.1 (SB04G026510.1), Sb04g026520.1 (SB04G026520.1), Sb04g026530.1 (SB04G026530.1), Sb04g026540.1 (SB04G026540.1), Sb04g026550.1 (SB04G026550.1), Sb04g026560.1 (SB04G026560.1)
8. phosphoenolpyruvate + H2O + CO2 => phosphate + oxaloacetate (EC 4.1.1.31; PEPCARBOX-RXN)
   enzyme: unnamed (annotated "P82-PWY"), encoded by Sb03g008410.1 (SB03G008410.1)
   enzyme: phosphoenolpyruvate carboxylase, housekeeping isozyme, putative, expressed, encoded by Sb03g035090.1 (SB03G035090.1), Sb02g021090.1 (SB02G021090.1), Sb10g021330.1 (SB10G021330.1), Sb07g014960.1 (SB07G014960.1), Sb04g008720.1 (SB04G008720.1)
   enzyme: F-box domain containing protein, expressed, encoded by Sb07g000820.1 (SB07G000820.1)
9. oxaloacetate + NADH => malate + NAD+ (EC 1.1.1.37; MALATE-DEH-RXN)
   enzyme: malate dehydrogenase, glyoxysomal precursor, putative, expressed, encoded by Sb03g029570.1 (SB03G029570.1), Sb02g040190.1 (SB02G040190.1), Sb01g006680.1 (SB01G006680.1), Sb01g006680.2 (SB01G006680.2), Sb01g006680.3 (SB01G006680.3), Sb09g029240.1 (SB09G029240.1), Sb08g022770.1 (SB08G022770.1), Sb07g021320.1 (SB07G021320.1), Sb07g021320.2 (SB07G021320.2)
   enzyme: malate dehydrogenase, cytoplasmic, putative, expressed, encoded by Sb01g019280.1 (SB01G019280.1), Sb06g024610.1 (SB06G024610.1)
10. malate => fumarate + H2O (EC 4.2.1.2; FUMHYDR-RXN)
   enzyme: fumarate hydratase, encoded by Sb06g023390.1 (SB06G023390.1), Sb01g037185.1 (SB01G037185.1)
   enzyme: fumarate hydratase 1, mitochondrial precursor, putative, expressed, encoded by Sb01g035950.1 (SB01G035950.1), Sb01g035950.2 (SB01G035950.2)
11. fumarate + menaquinol + 2 H+ => succinate + menaquinone-8 (EC 1.3.5.-; R601-RXN)
   no enzyme is linked to this step in the database
12. pyruvate + coenzyme A => formate + acetyl-CoA (EC 2.3.1.54; PYRUVFORMLY-RXN)
   no enzyme is linked to this step in the database
   follows step 1
13. formate => CO2 + H2 (FHLMULTI-RXN)
   no enzyme is linked to this step in the database

Genes (117): Sb03g011130.1, Sb03g030110.1, Sb03g033855.1, Sb02g004550.1, Sb01g005200.1, Sb01g012240.1, Sb09g003550.1, Sb01g028470.1, Sb08g002890.1, Sb08g002890.2, Sb06g032940.1, Sb05g002900.1, Sb05g008760.1, Sb01g036690.1, Sb04g007700.1, Sb04g006440.1, Sb04g008330.1, Sb02g034590.1, Sb04g002120.1, Sb01g047850.1, Sb07g005390.1, Sb06g000210.1, Sb06g000210.2, Sb03g029840.1, Sb03g029840.2, Sb10g024620.3, Sb10g024620.2, Sb10g024620.1, Sb10g023830.1, Sb08g018640.2, Sb08g018640.1, Sb06g034160.1, Sb06g033720.1, Sb06g020150.2, Sb06g020150.1, Sb05g023000.1, Sb05g001480.1, Sb04g034053.1, Sb04g024840.1, Sb04g012220.1, Sb04g001450.1, Sb03g027900.1, Sb03g011050.1, Sb03g009030.1, Sb03g000550.1, Sb02g043860.1, Sb02g018310.2, Sb02g018310.1, Sb01g038110.1, Sb01g035230.1, Sb01g016830.1, Sb01g011950.1, Sb01g009438.2, Sb01g009438.1, Sb01g009434.1, Sb01g009420.1, Sb01g004370.1, Sb09g029110.1, Sb09g029110.2, Sb06g022050.1, Sb01g040040.1, Sb03g037170.1, Sb03g041310.1, Sb03g041800.1, Sb02g023480.1, Sb09g028070.1, Sb09g026080.1, Sb09g018720.1, Sb09g005840.1, Sb03g045420.1, Sb01g014020.1, Sb03g034230.1, Sb03g033200.1, Sb03g003190.1, Sb10g002460.1, Sb10g030180.1, Sb09g020810.1, Sb09g021300.1, Sb09g025370.1, Sb08g018660.1, Sb07g000730.1, Sb07g000730.2, Sb07g025350.1, Sb06g022740.1, Sb06g022750.1, Sb06g034190.1, Sb05g006060.1, Sb04g020130.1, Sb04g026510.1, Sb04g026520.1, Sb04g026530.1, Sb04g026540.1, Sb04g026550.1, Sb04g026560.1, Sb03g005440.1, Sb03g008410.1, Sb03g035090.1, Sb02g021090.1, Sb10g021330.1, Sb07g000820.1, Sb07g014960.1, Sb04g008720.1, Sb03g029570.1, Sb02g040190.1, Sb01g006680.1, Sb01g006680.2, Sb01g006680.3, Sb01g019280.1, Sb09g029240.1, Sb08g022770.1, Sb07g021320.1, Sb07g021320.2, Sb06g024610.1, Sb06g023390.1, Sb01g037185.1, Sb01g035950.1, Sb01g035950.2
